One subsystem of EMBL GEMs Bacillus horneckiae FJAT 2351, a genome-scale metabolic model of Bacillus horneckiae FJAT 2351: 19 reactions and 26 genes.
The model file names no subsystems; reactions are grouped by the subsystem or pathway that their identifiers have in BiGG, VMH, KEGG or MetaCyc, so a group may be only a fragment of its pathway.

reaction | equation | compartment | EC | gene rule | PMID
Alcohol dehydrogenase (ethanol, NADP) | Ethanol + Nicotinamide adenine dinucleotide phosphate <-> Acetaldehyde + H+ + Nicotinamide adenine dinucleotide phosphate - reduced | cytosol | 1.1.1.1, 1.1.1.184, 1.1.1.2 | WP_066400462.1 | -
Enolase | D-Glycerate 2-phosphate <-> H2O + Phosphoenolpyruvate | cytosol | 4.2.1.11 | WP_066397620.1 | -
Pyruvate kinase | ADP + H+ + Phosphoenolpyruvate -> ATP + Pyruvate | cytosol | 2.7.1.40 | WP_066396696.1 | -
Pyruvate dehydrogenase | Coenzyme A + Nicotinamide adenine dinucleotide + Pyruvate -> Acetyl-CoA + CO2 + Nicotinamide adenine dinucleotide - reduced | cytosol | 2.3.1.12 | (WP_066393206.1 and WP_066393208.1 and WP_066394006.1) or (WP_066393202.1 and WP_066393204.1 and WP_066393206.1 and WP_066393208.1) | -
Glucose 6 phosphate isomerase | Beta D glucose 6 phosphate <-> D-Fructose 6-phosphate | cytosol | 5.3.1.9 | - | -
Fructose 6-phosphate aldolase | D-Fructose 6-phosphate <-> Dihydroxyacetone + Glyceraldehyde 3-phosphate | cytosol | 4.1.2 | - | -
Fructose-bisphosphate aldolase | D-Fructose 1,6-bisphosphate <-> Dihydroxyacetone phosphate + Glyceraldehyde 3-phosphate | cytosol | 4.1.2.13 | WP_066398310.1 | -
Triose-phosphate isomerase | Dihydroxyacetone phosphate <-> Glyceraldehyde 3-phosphate | cytosol | 5.3.1.1 | WP_066397624.1 | -
Glyceraldehyde-3-phosphate dehydrogenase | Glyceraldehyde 3-phosphate + Nicotinamide adenine dinucleotide + Phosphate <-> 3-Phospho-D-glyceroyl phosphate + H+ + Nicotinamide adenine dinucleotide - reduced | cytosol | 1.2.1.59 | WP_066397629.1 | -
Glyceraldehyde-3-phosphate dehydrogenase (NAD(P)+) (phosphorylating) | 3-Phospho-D-glyceroyl phosphate + H+ + Nicotinamide adenine dinucleotide phosphate - reduced -> Glyceraldehyde 3-phosphate + Nicotinamide adenine dinucleotide phosphate + Phosphate | cytosol | 1.2.1.59 | WP_066396649.1 | -
Phosphofructokinase | ATP + D-Fructose 6-phosphate -> ADP + D-Fructose 1,6-bisphosphate + H+ | cytosol | 2.7.1.11 | WP_066396698.1 | -
Fructose-bisphosphatase | D-Fructose 1,6-bisphosphate + H2O -> D-Fructose 6-phosphate + Phosphate | cytosol | 3.1.3.11 | WP_066398305.1 | -
Glucose-6-phosphate isomerase | D-Glucose 6-phosphate <-> D-Fructose 6-phosphate | cytosol | 5.3.1.9 | WP_066397192.1 | -
Glycine-cleavage complex | Nicotinamide adenine dinucleotide + Dihydrolipolprotein -> H+ + Nicotinamide adenine dinucleotide - reduced + Lipoylprotein | cytosol | 1.8.1.4 | WP_066393208.1 | -
Hexokinase (D-glucose:ATP) | ATP + D-Glucose -> ADP + D-Glucose 6-phosphate + H+ | cytosol | 2.7.1.2 | WP_066399578.1 or WP_066400087.1 or WP_066400533.1 | -
Phosphoglycerate mutase | D-Glycerate 2-phosphate <-> 3-Phospho-D-glycerate | cytosol | 5.4.2.12 | WP_066391528.1 or WP_066399167.1 | -
Glycogen phosphorylase | Glycogen + Phosphate -> D-Glucose 1-phosphate | cytosol | - | WP_066397069.1 | -
Glucose-1-phosphate adenylyltransferase | ATP + D-Glucose 1-phosphate + H+ -> ADPglucose + Diphosphate | cytosol | 2.7.7.27 | WP_066391631.1 or WP_066397073.1 or WP_066397075.1 | -
Glycogen synthase (ADPGlc) | ADPglucose -> ADP + Glycogen + H+ | cytosol | 2.4.1.21 | WP_066395413.1 or WP_066397070.1 | -

Genes: WP_066400462.1, WP_066397620.1, WP_066398310.1, WP_066398305.1, WP_066397629.1, WP_066396649.1, WP_066393208.1, WP_066397069.1, WP_066395413.1, WP_066397070.1, WP_066391631.1, WP_066397073.1, WP_066397075.1, WP_066399578.1, WP_066400087.1, WP_066400533.1, WP_066393206.1, WP_066394006.1, WP_066393202.1, WP_066393204.1, WP_066396698.1, WP_066397192.1, WP_066391528.1, WP_066399167.1, WP_066396696.1, WP_066397624.1

Subsystem: Glycolysis / Gluconeogenesis